A KEGG organism pathway
Organism: Dipodomys merriami (Merriam's kangaroo rat) (Eukaryotes > Animals > Mammals > Rodents)
Genes are placed on KEGG's reference pathway by orthology. The organism may not use every step.
Only part of this genome's gene assignments is listed here.

## Interactions and regulation (reference wiring, genes placed by orthology)
  Tgfbr1/Tgfbr2 phosphorylates Smad2/Smad3.
  The complex of Sh3kbp1 + Sh3gl2 group (Sh3gl2, Sh3gl3, Sh3glb1, Sh3glb2, 138807596 [SH3GL], 138813936 [SH3GL], 138842252 [SH3GLB1]) + Cbl/Cblc/138813820 [CBLC] binds Egfr group (Egfr, Pdgfra, Fgfr2, Fgfr3, Fgfr4, Igf1r).
  The complex of Epn1/Epn2/Epn3 + 138817653 [EPS15] binds Egfr group.
  Cbl group (Cbl, Cblc, Nedd4, Nedd4l, Mdm2, Traf6, Rnf41, Itch, Smurf2, Smurf1, Wwp1, 138813820 [CBLC]) ubiquitinates Egfr group.
  Dab2 binds Ldlr.
  The complex of Grk5/Grk4/Grk6 + Arrb2/Arrb1 phosphorylates Cxcr4 group (Cxcr4, 138824004 [CCR5], 138829911 [CXCR1], 138823825 [CXCR2]).
  Src phosphorylates Cav1 group (Cav1, Cav2, Cav3, 138840879 [CAV3]).
  Rab11fip2/Rab11fip5/Rab11fip1 binds Rab11a.
  Rab4a binds Rufy1/Rufy2.
  Chmp5 binds Vps4a/Vps4b/138807051 [VPS4].
  Chmp7 binds Chmp4c.
  Chmp4c binds Pdcd6ip.
  Chmp1a/Chmp1b binds Vps4a/Vps4b/138807051 [VPS4] and Chmp2a/Chmp2b.
  Hgs binds Stam/Stam2.

## Genes
  Pip5k1c (138813894): 1-phosphatidylinositol-4-phosphate 5-kinase [K00889; EC 2.7.1.68]
  138821547: 1-phosphatidylinositol-4-phosphate 5-kinase [K00889; EC 2.7.1.68]
  138827503: 1-phosphatidylinositol-4-phosphate 5-kinase [K00889; EC 2.7.1.68]
  Pip5k1b (138836976): 1-phosphatidylinositol-4-phosphate 5-kinase [K00889; EC 2.7.1.68]
  Pld1 (138806484): phospholipase D1/2 [K01115; EC 3.1.4.4]
  Pld2 (138813290): phospholipase D1/2 [K01115; EC 3.1.4.4]
  138819690: dynamin-3 isoform X1 [K01528; EC 3.6.5.5]
  Hras (138813003): GTPase HRas [K02833]
  138818570: GTPase HRas [K02833]
  Traf6 (138833973): TNF receptor-associated factor 6 [K03175; EC 2.3.2.27]
  138824442: heat shock cognate 71 kDa protein [K03283]
  138829911: C-X-C chemokine receptor type 1-like [K04175]
  138824004: C-C chemokine receptor type 5-like isoform X1 [K04180]
  Cxcr4 (138828105): (RefSeq) C-X-C chemokine receptor type 4 [K04189]
  Pard3 (138805698): partitioning defective protein 3 [K04237]
  Egfr (138809444): epidermal growth factor receptor [K04361; EC 2.7.10.1]
  Pdgfra (138820902): platelet-derived growth factor receptor alpha [K04363; EC 2.7.10.1]
  Tgfbr2 (138816606): TGF-beta receptor type-2 [K04388; EC 2.7.11.30]
  Cdc42 (138838333): cell division control protein 42 [K04393]
  Arrb2 (138813283): beta-arrestin [K04439]
  Arrb1 (138836395): beta-arrestin [K04439]
  Smad2 (138832007): mothers against decapentaplegic homolog 2 [K04500]
  Clta (138818739): clathrin light chain A [K04644]
  Cltb (138837602): clathrin light chain B [K04645]
  Cltc (138830606): clathrin heavy chain [K04646]
  Tgfbr1 (138819231): TGF-beta receptor type-1 [K04674; EC 2.7.11.30]
  Smurf2 (138807381): E3 ubiquitin ligase SMURF1/2 [K04678; EC 2.3.2.26]
  Smurf1 (138834817): E3 ubiquitin ligase SMURF1/2 [K04678; EC 2.3.2.26]
  Zfyve9 (138803339): zinc finger FYVE domain-containing protein 9 isoform X1 [K04679]
  Stam (138805614): signal transducing adaptor molecule [K04705]
  Stam2 (138827612): signal transducing adaptor molecule [K04705]
  Cbl (138839012): E3 ubiquitin-protein ligase CBL [K04707; EC 2.3.2.27]
  138823825: C-X-C chemokine receptor type 2-like [K05050]
  Il2ra (138805642): (RefSeq) interleukin-2 receptor subunit alpha isoform X1 [K05068]
  138807717: interleukin-2 receptor subunit alpha-like isoform X1 [K05068]
  Il2rb (138811706): (RefSeq) interleukin-2 receptor subunit beta [K05069]
  138823827: interleukin-2 receptor subunit beta-like [K05069]
  Il2rg (138840271): (RefSeq) LOW QUALITY PROTEIN: cytokine receptor common subunit gamma [K05070]
  Igf1r (138842038): insulin-like growth factor 1 receptor [K05087; EC 2.7.10.1]
  Fgfr2 (138803946): fibroblast growth factor receptor 2 [K05093; EC 2.7.10.1]
  Fgfr3 (138826506): fibroblast growth factor receptor 3 [K05094; EC 2.7.10.1]
  Fgfr4 (138837589): fibroblast growth factor receptor 4 [K05095; EC 2.7.10.1]
  Itch (138816902): E3 ubiquitin-protein ligase Itchy [K05632; EC 2.3.2.26]
  Wwp1 (138805830): NEDD4-like E3 ubiquitin-protein ligase WWP1 [K05633; EC 2.3.2.26]
  Src (138816965): tyrosine-protein kinase Src [K05704; EC 2.7.10.2]
  Git1 (138830728): G protein-coupled receptor kinase interactor 1 [K05737]
  Arpc5l (138821287): actin related protein 2/3 complex, subunit 5 [K05754]
  Arpc5 (138835761): actin related protein 2/3 complex, subunit 5 [K05754]
  138840926: actin-related protein 2/3 complex subunit 3 [K05756]
  Arpc1a (138834821): actin related protein 2/3 complex, subunit 1A/1B [K05757]
  Arpc1b (138834822): actin related protein 2/3 complex, subunit 1A/1B [K05757]
  Arpc2 (138823806): actin related protein 2/3 complex, subunit 2 [K05758]
  138835568: actin related protein 2/3 complex, subunit 2 [K05758]
  Prkci (138806494): atypical protein kinase C iota type [K06069; EC 2.7.11.13]
  Pard6b (138805274): partitioning defective protein 6 [K06093]
  138807009: partitioning defective protein 6 [K06093]
  138815402: partitioning defective protein 6 [K06093]
  Pard6g (138839181): partitioning defective protein 6 [K06093]
  Cav1 (138809733): caveolin 1 [K06278]
  Tfrc (138832265): transferrin receptor [K06503]
  Igf2r (138819347): insulin-like growth factor 2 receptor [K06564]
  Mdm2 (138804123): E3 ubiquitin-protein ligase Mdm2 [K06643; EC 2.3.2.27]
  138828292: HLA class I histocompatibility antigen, B alpha chain-like [K06751]
  Rab4a (138810852): Ras-related protein Rab-4A [K07879]
  Rab5a (138824669): Ras-related protein Rab-5A [K07887]
  Rab5b (138841804): Ras-related protein Rab-5B [K07888]
  Rab5c (138831003): Ras-related protein Rab-5C [K07889]
  Rab22a (138805305): Ras-related protein Rab-22 [K07891]
  Rab31 (138832150): Ras-related protein Rab-22 [K07891]
  138806614: ras-related protein Rab-7a [K07897; EC 3.6.5.2]
  138817842: ras-related protein Rab-8A [K07901]
  Rab10 (138829103): Ras-related protein Rab-10 [K07903]
  Rab11a (138808870): Ras-related protein Rab-11A [K07904]
  138810734: ADP-ribosylation factor 1 [K07937]
  Arf3 (138840230): ADP-ribosylation factor 3 [K07938]
  Arf4 (138824693): ADP-ribosylation factor 4 [K07939]
  Arf5 (138809765): ADP-ribosylation factor 5 [K07940]
  Arf6 (138830864): ADP-ribosylation factor 6 [K07941]
  138839103: ADP-ribosylation factor 6 [K07941]
  Grk5 (138803931): G protein-coupled receptor kinase [K08291; EC 2.7.11.16]
  Grk4 (138826527): G protein-coupled receptor kinase [K08291; EC 2.7.11.16]
  Grk6 (138837577): G protein-coupled receptor kinase [K08291; EC 2.7.11.16]
  Dnajc6 (138829470): DnaJ homolog subfamily C member 6 [K09526]
  Pml (138841926): E3 SUMO-protein ligase PML [K10054; EC 2.3.2.-]
  Capza2 (138809735): F-actin-capping protein subunit alpha [K10364]
  Capza1 (138816522): F-actin-capping protein subunit alpha [K10364]
  Capza3 (138819967): F-actin-capping protein subunit alpha [K10364]
  Capzb (138838369): F-actin-capping protein subunit beta [K10365]
  Kif5a (138803440): kinesin family member 5 (plus-end-directed kinesin ATPase) [K10396; EC 5.6.1.3]
  138805117: kinesin family member 5 (plus-end-directed kinesin ATPase) [K10396; EC 5.6.1.3]
  138810876: kinesin family member 5 (plus-end-directed kinesin ATPase) [K10396; EC 5.6.1.3]
  Kif5c (138827893): kinesin family member 5 (plus-end-directed kinesin ATPase) [K10396; EC 5.6.1.3]
  Nedd4 (138808974): E3 ubiquitin-protein ligase NEDD4 [K10591; EC 2.3.2.26]
  138807596: endophilin-A [K11247]
  138813936: endophilin-A [K11247]
  Sh3gl2 (138817336): endophilin-A [K11247]
  Sh3gl3 (138842123): endophilin-A [K11247]
  Sh3glb1 (138816547): endophilin-B1 [K11248]
  138842252: endophilin-B1 [K11248]
  Ap2a1 (138812777): AP-2 complex subunit alpha [K11824]
  Ap2a2 (138818711): AP-2 complex subunit alpha [K11824]
  Ap2b1 (138830649): AP-2 complex subunit beta-1 [K11825]
  Ap2m1 (138832177): AP-2 complex subunit mu-1 [K11826]
  138812882: AP-2 complex subunit sigma [K11827]
  138804114: ubiquitin carboxyl-terminal hydrolase 8 [K11839; EC 3.4.19.12]
  Usp8 (138809009): ubiquitin carboxyl-terminal hydrolase 8 [K11839; EC 3.4.19.12]
  Stambp (138804644): STAM-binding protein [K11866; EC 3.4.19.12]
  Rnf41 (138842003): E3 ubiquitin-protein ligase NRDP1 [K11981; EC 2.3.2.27]
  Hgs (138833246): hepatocyte growth factor-regulated tyrosine kinase substrate [K12182]
  Tsg101 (138834064): ESCRT-I complex subunit TSG101 [K12183]
  Vps37a (138823222): ESCRT-I complex subunit VPS37 [K12185]
  Vps37b (138828728): ESCRT-I complex subunit VPS37 [K12185]
  Vps37c (138833837): ESCRT-I complex subunit VPS37 [K12185]
  Vps37d (138836881): ESCRT-I complex subunit VPS37 [K12185]
  Snf8 (138831131): ESCRT-II complex subunit VPS22 [K12188]
  Vps25 (138830975): ESCRT-II complex subunit VPS25 [K12189]
  138812162: vacuolar protein-sorting-associated protein 36 isoform X1 [K12190]
  Chmp2a (138812694): charged multivesicular body protein 2A [K12191]
  Chmp2b (138832435): charged multivesicular body protein 2B [K12192]
  Chmp6 (138833236): charged multivesicular body protein 6 [K12195]
  138807051: vacuolar protein sorting-associated protein 4A [K12196]
  Vps4a (138815362): (RefSeq) vacuolar protein sorting-associated protein 4A [K12196]
  Vps4b (138831942): (RefSeq) vacuolar protein sorting-associated protein 4B [K12196]
  Chmp1a (138803767): charged multivesicular body protein 1 [K12197]
  Chmp1b (138832141): charged multivesicular body protein 1 [K12197]
  Chmp5 (138817930): charged multivesicular body protein 5 [K12198]
  Pdcd6ip (138816633): programmed cell death 6-interacting protein [K12200]
  Sh3kbp1 (138840448): SH3 domain-containing kinase-binding protein 1 [K12470]
  Epn1 (138812633): epsin [K12471]
  Epn2 (138830823): epsin [K12471]
  Epn3 (138831161): epsin [K12471]
  138817653: epidermal growth factor receptor substrate 15-like 1 isoform X1 [K12472]
  Ldlr (138813796): low-density lipoprotein receptor [K12473]
  Dab2 (138840744): disabled homolog 2 [K12475]
  Ehd4 (138816243): EH domain-containing protein 4 [K12477]
  Eea1 (138805165): early endosome antigen 1 [K12478]
  138821641: vacuolar protein sorting-associated protein 45 [K12479]
  Rabep1 (138813304): Rab GTPase-binding effector protein 1 [K12480]
  Rufy1 (138807941): RUN and FYVE domain-containing protein 1/2 [K12482]
  Rufy2 (138826043): RUN and FYVE domain-containing protein 1/2 [K12482]
  Rab11fip2 (138803914): Rab11 family-interacting protein 1/2/5 [K12484]
  Rab11fip5 (138804628): Rab11 family-interacting protein 1/2/5 [K12484]
  Rab11fip1 (138823174): Rab11 family-interacting protein 1/2/5 [K12484]
  Rab11fip4 (138830680): Rab11 family-interacting protein 3/4 [K12485]
  138803473: stromal membrane-associated protein 2 [K12486]
  138808449: ARF GTPase-activating protein GIT2 isoform X1 [K12487]
  Asap1 (138806008): Arf-GAP with SH3 domain, ANK repeat and PH domain-containing protein [K12488]
  138811393: Arf-GAP with SH3 domain, ANK repeat and PH domain-containing protein [K12488]
  Asap2 (138822457): Arf-GAP with SH3 domain, ANK repeat and PH domain-containing protein [K12488]
  Asap3 (138838314): Arf-GAP with SH3 domain, ANK repeat and PH domain-containing protein [K12488]
  Acap1 (138813246): Arf-GAP with coiled-coil, ANK repeat and PH domain-containing protein [K12489]
  Acap2 (138832242): Arf-GAP with coiled-coil, ANK repeat and PH domain-containing protein [K12489]
  Acap3 (138838080): Arf-GAP with coiled-coil, ANK repeat and PH domain-containing protein [K12489]
  Arap3 (138837449): Arf-GAP with Rho-GAP domain, ANK repeat and PH domain-containing protein 3 [K12490]
  Agap3 (138809943): Arf-GAP with GTPase, ANK repeat and PH domain-containing protein 1/3/4/5/6/9/11 [K12491]
  Agap1 (138819701): Arf-GAP with GTPase, ANK repeat and PH domain-containing protein 1/3/4/5/6/9/11 [K12491]
  Arfgap3 (138811827): ADP-ribosylation factor GTPase-activating protein 2/3 [K12493]
  Arfgap2 (138833925): ADP-ribosylation factor GTPase-activating protein 2/3 [K12493]
  Psd (138808423): PH and SEC7 domain-containing protein [K12494]
  Psd4 (138821189): PH and SEC7 domain-containing protein [K12494]
  Psd3 (138823321): PH and SEC7 domain-containing protein [K12494]
  Psd2 (138837397): PH and SEC7 domain-containing protein [K12494]
  Bin1 (138804920): amphiphysin [K12562]
  Amph (138811036): amphiphysin [K12562]
  Cav2 (138809732): caveolin 2 [K12958]
  Cav3 (138824560): caveolin 3 [K12959]
  138840879: caveolin 3 [K12959]
  Nedd4l (138831964): E3 ubiquitin-protein ligase NEDD4-like [K13305; EC 2.3.2.26]
  Folr2 (138836176): (RefSeq) folate receptor beta [K13649]
  138836436: folate receptor alpha-like isoform X1 [K13649]
  Pip5kl1 (138816629): phosphatidylinositol-4-phosphate 5-kinase-like protein 1 [K13712; EC 2.7.1.68]
  Chmp7 (138823369): charged multivesicular body protein 7 [K15053]
  Actr2 (138815243): actin-related protein 2 [K17260]
  Agap2 (138803478): Arf-GAP with GTPase, ANK repeat and PH domain-containing protein 2 [K17848]
  Snx3 (138819437): sorting nexin-3/12 [K17918]
  Snx12 (138840269): sorting nexin-3/12 [K17918]
  Snx4 (138832279): sorting nexin-4 [K17919]
  Arap1 (138836428): Arf-GAP with Rho-GAP domain, ANK repeat and PH domain-containing protein 1 [K18439]
  Arap2 (138820969): Arf-GAP with Rho-GAP domain, ANK repeat and PH domain-containing protein 2 [K18440]
  Cyth1 (138807279): cytohesin [K18441]
  Cyth4 (138811711): cytohesin [K18441]
  Cyth2 (138812836): cytohesin [K18441]
  Cyth3 (138834794): cytohesin [K18441]
  Arfgef2 (138805254): brefeldin A-inhibited guanine nucleotide-exchange protein [K18442]
  Arfgef1 (138805772): brefeldin A-inhibited guanine nucleotide-exchange protein [K18442]
  Gbf1 (138808451): Golgi-specific brefeldin A-resistance guanine nucleotide exchange factor 1 [K18443]
  Washc2a (138826003): WASH complex subunit 2 [K18462]
  Washc3 (138805989): WASH complex subunit 3 [K18463]
  Washc5 (138805997): WASH complex subunit 5 [K18464]
  Vps26a (138826033): vacuolar protein sorting-associated protein 26A/B [K18466]
  Vps26b (138838892): vacuolar protein sorting-associated protein 26A/B [K18466]
  Vps35 (138820230): vacuolar protein sorting-associated protein 35 [K18468]
  Actr3b (138809961): actin-related protein 3 [K18584]
  Actr3 (138828344): actin-related protein 3 [K18584]
  Prkcz (138838084): atypical protein kinase C zeta type [K18952; EC 2.7.11.13]
  Spart (138814103): spartin [K19366]
  Spg21 (138808909): maspardin [K19367]
  Wipf3 (138809466): WAS/WASL-interacting protein [K19475]
  Wipf1 (138825914): WAS/WASL-interacting protein [K19475]
  Wipf2 (138831045): WAS/WASL-interacting protein [K19475]
  Ist1 (138829730): vacuolar protein sorting-associated protein IST1 [K19476]
  Sh3glb2 (138822204): endophilin-B2 [K21269]
  Cblc (138812596): E3 ubiquitin-protein ligase CBL-C [K22518; EC 2.3.2.27]
  138813820: E3 ubiquitin-protein ligase CBL-C [K22518; EC 2.3.2.27]
  Dnm2 (138813802): dynamin 2 [K23484; EC 3.6.5.5]
  Smad3 (138808860): mothers against decapentaplegic homolog 3 [K23605]
  Wasl (138809756): neural Wiskott-Aldrich syndrome protein [K23612]
  Chmp4c (138805816): (RefSeq) charged multivesicular body protein 4c isoform X1 [K24782]

The pathway described above: Endocytosis - Dipodomys merriami (Merriam's kangaroo rat)
KEGG pathway dmer04144
Class: Cellular Processes > Transport and catabolism

Endocytosis is a mechanism for cells to remove ligands, nutrients, and plasma membrane (PM) proteins, and lipids from the cell surface, bringing them into the cell interior. Transmembrane proteins entering through clathrin-dependent endocytosis (CDE) have sequences in their cytoplasmic domains that bind to the APs (adaptor-related protein complexes) and enable their rapid removal from the PM. In addition to APs and clathrin, there are numerous accessory proteins including dynamin. Depending on the various proteins that enter the endosome membrane, these cargoes are sorted to distinct destinations. Some cargoes, such as nutrient receptors, are recycled back to the PM. Ubiquitylated membrane proteins, such as activated growth-factor receptors, are sorted into intraluminal vesicles and eventually end up in the lysosome lumen via multivesicular endosomes (MVEs). There are distinct mechanisms of clathrin-independent endocytosis (CIE) depending upon the cargo and the cell type.
